MapMan bin: Secondary metabolism > phenolics > flavonoid biosynthesis > polyketide/acetate pathway
Species: Carica papaya
Database: MapMan bin assignment (PLAZA 5.0)
Identifier: 9.2.2.1
Parent bin: Secondary metabolism > phenolics > flavonoid biosynthesis
Child terms with annotated genes: Secondary metabolism > phenolics > flavonoid biosynthesis > polyketide/acetate pathway > enoyl-CoA hydratase (ECH) (1); Secondary metabolism > phenolics > flavonoid biosynthesis > polyketide/acetate pathway > 3-ketoacyl-CoA thiolase (KAT) (2); Secondary metabolism > phenolics > flavonoid biosynthesis > polyketide/acetate pathway > acetyl-CoA carboxylase (ACC) (1)

Secondary metabolism > phenolics > flavonoid biosynthesis > polyketide/acetate pathway > enoyl-CoA hydratase (ECH) (1):
Cpa.g.sc473.2

Secondary metabolism > phenolics > flavonoid biosynthesis > polyketide/acetate pathway > 3-ketoacyl-CoA thiolase (KAT) (2):
Cpa.g.sc59.98, Cpa.g.sc8.178

Secondary metabolism > phenolics > flavonoid biosynthesis > polyketide/acetate pathway > acetyl-CoA carboxylase (ACC) (1):
Cpa.g.sc66.90
